Pathway: Carbon fixation in photosynthetic organisms - Methylotuvimicrobium buryatense
KEGG pathway mbur00710
Organism: Methylotuvimicrobium buryatense (Prokaryotes > Bacteria > other Gammaproteobacteria > Methylotuvimicrobium)
Genes are placed on KEGG's reference pathway by orthology. The organism may not use every step.
Class: Metabolism > Energy metabolism

Reductive pentose phosphate cycle (Calvin cycle) (module M00165, partly present)
Step 1: CO2 + D-Ribulose 1,5-bisphosphate => 3-Phospho-D-glycerate. Reaction R00024. No gene is listed for this step.
Step 2: 3-Phospho-D-glycerate => 3-Phospho-D-glyceroyl phosphate. ATP + 3-Phospho-D-glycerate <=> ADP + 3-Phospho-D-glyceroyl phosphate (R01512, EC 2.7.2.3). Catalysed by phosphoglycerate kinase: pgk (EQU24_18890).
Step 3: 3-Phospho-D-glyceroyl phosphate => D-Glyceraldehyde 3-phosphate. D-Glyceraldehyde 3-phosphate + Orthophosphate + NAD+ <=> 3-Phospho-D-glyceroyl phosphate + NADH + H+ (R01061, EC 1.2.1.12). Catalysed by glyceraldehyde 3-phosphate dehydrogenase (phosphorylating): gap (EQU24_15285), EQU24_19635.
Step 4: D-Glyceraldehyde 3-phosphate <=> Glycerone phosphate (R01015, EC 5.3.1.1). Catalysed by triosephosphate isomerase (TIM): EQU24_09515.
Step 5: D-Glyceraldehyde 3-phosphate + Glycerone phosphate => D-Fructose 1,6-bisphosphate. D-Fructose 1,6-bisphosphate <=> Glycerone phosphate + D-Glyceraldehyde 3-phosphate (R01068, EC 4.1.2.13). Catalysed by fructose-bisphosphate aldolase, class II: EQU24_20690, fbaA (EQU24_21540).
Step 6: D-Fructose 1,6-bisphosphate => D-Fructose 6-phosphate. D-Fructose 1,6-bisphosphate + H2O <=> D-Fructose 6-phosphate + Orthophosphate (R00762, EC 3.1.3.11). Catalysed by fructose-1,6-bisphosphatase I: EQU24_07860.
Step 7: D-Fructose 6-phosphate + D-Glyceraldehyde 3-phosphate <=> D-Erythrose 4-phosphate + D-Xylulose 5-phosphate (R01067, EC 2.2.1.1). Catalysed by transketolase: tkt (EQU24_21555), tkt (EQU24_21570), tkt (EQU24_21585), tkt (EQU24_21600).
Step 8: D-Erythrose 4-phosphate + Glycerone phosphate => Sedoheptulose 1,7-bisphosphate. Sedoheptulose 1,7-bisphosphate <=> Glycerone phosphate + D-Erythrose 4-phosphate (R01829, EC 4.1.2.13). Catalysed by fructose-bisphosphate aldolase, class II: EQU24_20690, fbaA.
Step 9: From the product of step 7: D-Erythrose 4-phosphate + D-Fructose 6-phosphate => Sedoheptulose 7-phosphate + D-Glyceraldehyde 3-phosphate. Sedoheptulose 7-phosphate + D-Glyceraldehyde 3-phosphate <=> D-Erythrose 4-phosphate + D-Fructose 6-phosphate (R08575, EC 2.2.1.2). Catalysed by transaldolase: EQU24_21545.
Step 10: From the product of step 8: Sedoheptulose 1,7-bisphosphate => Sedoheptulose 7-phosphate. Reaction R01845. No gene is listed for this step.
Step 11: Sedoheptulose 7-phosphate + D-Glyceraldehyde 3-phosphate <=> D-Ribose 5-phosphate + D-Xylulose 5-phosphate (R01641, EC 2.2.1.1). Catalysed by transketolase: tkt.
Step 12: D-Ribose 5-phosphate <=> D-Ribulose 5-phosphate (R01056, EC 5.3.1.6). Catalysed by ribose 5-phosphate isomerase A: rpiA (EQU24_13265), rpiA (EQU24_18085).
Step 13: From the product of step 11: D-Xylulose 5-phosphate => D-Ribulose 5-phosphate. D-Ribulose 5-phosphate <=> D-Xylulose 5-phosphate (R01529, EC 5.1.3.1). Catalysed by ribulose-phosphate 3-epimerase: EQU24_21910.
Step 14: D-Ribulose 5-phosphate => D-Ribulose 1,5-bisphosphate. Reaction R01523. No gene is listed for this step.

Further reactions
- Oxaloacetate => (S)-Malate. (S)-Malate + NAD+ <=> Oxaloacetate + NADH + H+ (R00342, EC 1.1.1.37). Catalysed by malate dehydrogenase: EQU24_04575.
- Pyruvate => Phosphoenolpyruvate. ATP + Pyruvate + Orthophosphate <=> AMP + Phosphoenolpyruvate + Diphosphate (R00206, EC 2.7.9.1). Catalysed by pyruvate, orthophosphate dikinase: EQU24_06435.
